EMBL GEMs Hyphomonas neptunium ATCC 15444: Methionine Metabolism
Organism: Hyphomonas neptunium ATCC 15444
19 reactions and 14 genes.
The model file names no subsystems; reactions are grouped by the subsystem or pathway that their identifiers have in BiGG, VMH, KEGG or MetaCyc, so a group may be only a fragment of its pathway.

reaction | equation | compartment | EC | gene rule | PMID
Homoserine O trans acetylase | Acetyl-CoA + L-Homoserine ⇌ CoA + O Acetyl L homoserine | cytosol | 2.3.1.31 | WP_011647860.1 or WP_011648251.1 | -
O acetylhomoserine  thiol  lyase | Hydrogen sulfide + O Acetyl L homoserine → Acetate + H+ + L-Homocysteine | cytosol | 2.5.1.49 | WP_011647860.1 | -
Adenosylhomocysteinase | S-Adenosyl-L-homocysteine + H2O ⇌ Adenosine + L-Homocysteine | cytosol | 3.3.1.1 | WP_011645816.1 | -
Cystathionine beta synthase | L-Homocysteine + L-Serine → L-Cystathionine + H2O | cytosol | 4.2.1.22 | WP_035590238.1 | -
Cystathionine g lyase | L-Cystathionine + H2O → 2-Oxobutanoate + L-Cysteine + Ammonium | cytosol | 4.4.1.1 | WP_011646230.1 | -
O-succinylhomoserine lyase (L-cysteine) | L-Cysteine + O-Succinyl-L-homoserine → L-Cystathionine + H+ + Succinate | cytosol | 2.5.1.48 | WP_011646230.1 or WP_011647860.1 or (WP_011646230.1 and WP_011647651.1) | -
Cystathionine b-lyase | L-Cystathionine + H2O → L-Homocysteine + Ammonium + Pyruvate | cytosol | 4.4.1.8 | WP_011646230.1 or WP_011646435.1 or WP_011647860.1 | -
Methionine synthase | 5-Methyltetrahydrofolate + L-Homocysteine → H+ + L-Methionine + 5,6,7,8-Tetrahydrofolate | cytosol | 2.1.1.13 | WP_011647096.1 | -
Methionine adenosyltransferase | ATP + H2O + L-Methionine → S-Adenosyl-L-methionine + Phosphate + Diphosphate | cytosol | 2.5.1.6 | WP_011645814.1 | -
Cytosine 5 methyltransferase | S-Adenosyl-L-methionine + Cytosine ⇌ S-Adenosyl-L-homocysteine + H+ + 5-Methylcytosine | cytosol | 2.1.1.37 | - | -
Methionine g lyase | H2O + L-Methionine → 2-Oxobutanoate + Ammonium + Methanethiol | cytosol | 4.4.1.11 | WP_011648414.1 | -
Methionine oxidation (spontaneous) | Hydrogen peroxide + L-Methionine → H2O + L-Methionine Sulfoxide | cytosol | - | none (spontaneous) | -
L-methionine-S-oxide reductase | L-Methionine Sulfoxide + Reduced thioredoxin → H2O + L-Methionine + Oxidized thioredoxin | cytosol | 1.8.4.14 | (WP_011646883.1 and WP_011648444.1) or (WP_011647419.1 and WP_011648444.1) | -
Methionine oxidation 2 (spontaneous) | Hydrogen peroxide + L-Methionine → H2O + L-methionine-R-sulfoxide | cytosol | - | none (spontaneous) | -
L-methionine-R-sulfoxide reductase | L-methionine-R-sulfoxide + Reduced thioredoxin → H2O + L-Methionine + Oxidized thioredoxin | cytosol | 1.8.4.14 | WP_011646184.1 or (WP_011646184.1 and WP_011646883.1) or (WP_011646184.1 and WP_011647419.1) | -
METS | 5-Methyltetrahydrofolate + L-Homocysteine → L-Methionine + 5,6,7,8-Tetrahydrofolate | cytosol | 2.1.1.13 | WP_011647096.1 | -
Homoserine O-succinyltransferase | L-Homoserine + Succinyl-CoA → CoA + O-Succinyl-L-homoserine | cytosol | 2.3.1.46 | WP_011648251.1 | -
O-succinylhomoserine lyase (H2S) | Hydrogen sulfide + O-Succinyl-L-homoserine → H+ + L-Homocysteine + Succinate | cytosol | 2.5.1.48 | WP_011646230.1 or WP_011647860.1 | -
O succinylhomoserine lyase  elimination   reversible | H2O + O-Succinyl-L-homoserine → 2-Oxobutanoate + H+ + Ammonium + Succinate | cytosol | 4.2.99.9 | WP_011646230.1 or (WP_011646230.1 and WP_011647651.1) | -

Genes: WP_011645816.1, WP_011647860.1, WP_011646230.1, WP_011646435.1, WP_035590238.1, WP_011648251.1, WP_011645814.1, WP_011648414.1, WP_011647096.1, WP_011646883.1, WP_011648444.1, WP_011647419.1, WP_011646184.1, WP_011647651.1